polyisoprenoid biosynthesis

Organism: Volvox carteri
Source: VcarteriCyc enzyme list, placed on PMN pathways by enzyme name (computationally predicted pathway/genome database)

Steps:
1. geranyl diphosphate + 3-methylbut-3-en-1-yl diphosphate => (2E,6E)-farnesyl diphosphate + diphosphate (EC 2.5.1.10; FPPSYN-RXN)
   enzyme: farnesyl diphosphate synthase, encoded by Vocar.0047s0047
2. (2E,6E)-farnesyl diphosphate + 3-methylbut-3-en-1-yl diphosphate => 2-cis,6-trans,10-trans-geranylgeranyl diphosphate + diphosphate (EC 2.5.1; RXN0-5180)
   no enzyme is linked to this step in the database
3. a di-trans, poly-cis-polyisoprenyl diphosphate + 3-methylbut-3-en-1-yl diphosphate => diphosphate + a di-trans, poly-cis-polyisoprenyl diphosphate (EC 2.5.1; UPPSYN-RXN)
   no enzyme is linked to this step in the database
   follows step 1
4. an all-trans-polyisoprenyl diphosphate + 3-methylbut-3-en-1-yl diphosphate => an all-trans-polyisoprenyl diphosphate + diphosphate (EC 2.5.1; OPPSYN-RXN)
   no enzyme is linked to this step in the database
   follows step 1

Genes (1): Vocar.0047s0047

Identifier: PWYQT-4449
Pathway class: Cofactor, Carrier, and Vitamin Biosynthesis
Linked pathways: geranyl diphosphate -> geranyl diphosphate biosynthesis; all-trans-nonaprenyl diphosphate -> plastoquinol-9 biosynthesis I

Summary (from the reference record of this pathway):
General Information: Polyisoprenoid alcohols, such as polyisoprenols, are ubiquitous (even though they can be minor components) in membranes of most living organisms from bacteria, plants and mammals. They are hydrophobic linear polymers, consisting of up to twenty isoprene residues or a hundred carbon atoms (or many more in plants especially), linked head-to-tail, with a hydroxy group at one end (α-residue) and a hydrogen atom at the other (ω-end). In, polyprenols the α-residue has a double bond, which distinguishes them from the a dolichols (or dihydropolyprenols) where the double bond in the α-residue is hydroxylated. Polyisoprenoid alcohols are further differentiated by the geometrical configuration of the double bonds into three subgroups: (i) ω-di-trans-poly-cis-α, ω-tri-trans-poly-cis-α (rubber) (both subgroups are represented by the a cis,trans-polyisoprenyl diphosphate branch of this pathway), and ω-all-trans-α (an all-trans-polyisoprenyl diphosphate branch). For many years, it was assumed that polyprenols were only present in bacteria and plants, especially photosynthetic tissues, whereas dolichols were found in mammals or yeasts, but it is now known that dolichols can also occur at low levels in bacteria and plants and polyprenols in animal cells. Within a given species, components of one chain-length may predominate, but other homologues are usually present. The chain length of the main polyisoprenoid alcohols varies from 11 isoprene units in eubacteria, to 16 or 17 in Drosophila, 15 and 16 in yeasts, 19 in hamsters and 20 in pigs and humans. In plants, the range is from 8 to 22 units, but some species of plant have an additional class of polyprenols with up to 5000 units (rubbers [PMID 10803889]). In tissues, polyisoprenoid alcohols can be present in the free form, esterified with acetate or fatty acids, phosphorylated or monoglycosylated phosphorylated (various forms), depending on species and tissue. In Arabidopsis and many other higher plants, one of the most common trans-polyisoprenol is all-trans-nonaprenyl diphosphate, which contains nine isoprene units and is essential in the biosynthesis of plant quinones, such as ubiquinone-9 (UQ-9) and plastoquinone-9 (PQ-9) [PMID 12437513]. Plastoquinone and ubiquinone are known to be major prenylquinones in plants. Plastoquinone is essential for photosynthetic electron transfer in the chloroplast and ubiquinone is essential for respiratory electron transfer in the mitochondrion. Both quinones have the isoprenylated tail in the quinone structure moiety and the length of the prenyl side chain differs between species. Most plants possess nine or 10 units of the isoprenoid side chain of plastoquinone and ubiquinone: Arabidopsis contains PQ-9 and UQ-9. Two polyprenyl diphosphate synthases catalyzing this reaction have been identified in Arabidopsis (SPS1 and SPS2). SPS1 was shown to catalyze the formation of a range of polyprenyl diphosphate products when incubated in the presence of isopentenyl diphosphate and (2E,6E)-farnesyl diphosphate or geranylgeranyl diphosphate [PMID 15653808].
